ZFYVE27: predicted functional interactions
Reactome functional interaction network. Organism: Homo sapiens.

- ZFYVE27 has a predicted functional interaction (classifier score) with VAPA (0.91).